L-tryptophan biosynthesis in Citrus x clementina

Class: Amino-acid biosynthesis. Proteins placed by automatic annotation (unreviewed entries).

Sub-pathway: L-tryptophan from chorismate
Step 4 of 5: indole-3-glycerol-phosphate synthase (EC 4.1.1.48). Genes: CICLE_v10015498mg (V4UA78)
  1-(2-carboxyphenylamino)-1-deoxy-D-ribulose 5-phosphate + H(+) = (1S,2R)-1-C-(indol-3-yl)glycerol 3-phosphate + CO2 + H2O [RHEA:23476]
Step 5 of 5: tryptophan synthase (EC 4.2.1.20). Genes: CICLE_v10002141mg (V4SBV2), CICLE_v10011534mg (V4T3G5), CICLE_v10021275mg (V4TUM1), CICLE_v10008204mg (V4TY00), CICLE_v10015207mg (V4UDS0)
  (1S,2R)-1-C-(indol-3-yl)glycerol 3-phosphate + L-serine = D-glyceraldehyde 3-phosphate + L-tryptophan + H2O [RHEA:10532]

Not placed at a step:
Other members. Genes: CICLE_v10028065mg (V4RUD6), CICLE_v10031010mg (V4TBK3), CICLE_v10032361mg (V4V9V0)
